Organism: Anabas testudineus. Proteins placed by automatic annotation (unreviewed entries).

Sub-pathway: 7,8-dihydroneopterin triphosphate from GTP
Step 1 of 1: GTP cyclohydrolase I (EC 3.5.4.16). Genes: ENSATEG00000002423.3 (A0A3Q1H7C2), ENSATEG00000016181.2 (A0A3Q1IVU6), GCH1 (A0A3Q1JMT9)
  GTP + H2O = 7,8-dihydroneopterin 3'-triphosphate + formate + H(+) [RHEA:17473]

Pathway: 7,8-dihydroneopterin triphosphate biosynthesis (cofactor biosynthesis) in Anabas testudineus.
